O-Antigen repeat unit biosynthesis - Streptomyces spongiicola
KEGG pathway sspo00542
Organism: Streptomyces spongiicola (Prokaryotes > Bacteria > Actinomycetota > Streptomyces)
Derived from the reference map by orthology, which does not show that the pathway is active here.
Class: Metabolism > Glycan biosynthesis and metabolism

## Genes
* DDQ41_19885: undecaprenyl-phosphate alpha-N-acetylglucosaminyl 1-phosphate transferase [K02851; EC 2.7.8.33, 2.7.8.35]
